# Cellular respiration > oxidative phosphorylation > cytochrome c reductase complex

Organism: Hordeum vulgare
Source: MapMan bin assignment (PLAZA 5.0)

Cellular respiration > oxidative phosphorylation > cytochrome c reductase complex > component cytochrome b (7):
Horvu_MOREX_1H01G059500, Horvu_MOREX_3H01G260800, Horvu_MOREX_5H01G419900, Horvu_MOREX_7H01G263200, Horvu_MOREX_Un01G033100, Horvu_MOREX_Un01G049000, Horvu_MOREX_Un01G060900

Cellular respiration > oxidative phosphorylation > cytochrome c reductase complex > component cytochrome c1 (2):
Horvu_MOREX_7H01G356600 Horvu_MOREX_3H01G615400

Cellular respiration > oxidative phosphorylation > cytochrome c reductase complex > peptidase component MPP heterodimer (5):
Horvu_MOREX_3H01G398300, Horvu_MOREX_4H01G387700, Horvu_MOREX_3H01G123300, Horvu_MOREX_1H01G485300, Horvu_MOREX_3H01G692200

Cellular respiration > oxidative phosphorylation > cytochrome c reductase complex > Rieske iron-sulphur component UCR1 (2):
Horvu_MOREX_2H01G426300, Horvu_MOREX_6H01G302700

Cellular respiration > oxidative phosphorylation > cytochrome c reductase complex > component QCR7 (1):
- Horvu_MOREX_5H01G646600

Cellular respiration > oxidative phosphorylation > cytochrome c reductase complex > component QCR8 (2):
- Horvu_MOREX_6H01G532900
- Horvu_MOREX_7H01G152900

Identifier: 2.4.3
Parent bin: Cellular respiration > oxidative phosphorylation
Child terms with annotated genes: Cellular respiration > oxidative phosphorylation > cytochrome c reductase complex > component cytochrome b (7); Cellular respiration > oxidative phosphorylation > cytochrome c reductase complex > component cytochrome c1 (2); Cellular respiration > oxidative phosphorylation > cytochrome c reductase complex > peptidase component MPP heterodimer (5); Cellular respiration > oxidative phosphorylation > cytochrome c reductase complex > Rieske iron-sulphur component UCR1 (2); Cellular respiration > oxidative phosphorylation > cytochrome c reductase complex > component QCR7 (1); Cellular respiration > oxidative phosphorylation > cytochrome c reductase complex > component QCR8 (2)
